Lipopolysaccharide Biosynthesis / Recycling in Mycobacterium sinense E1572
Subsystem of EMBL GEMs Mycobacterium sinense E1572, a genome-scale metabolic model of Mycobacterium sinense E1572. It holds 4 reactions.
The model file names no subsystems; reactions are grouped by the subsystem or pathway that their identifiers have in BiGG, VMH, KEGG or MetaCyc, so a group may be only a fragment of its pathway.

reaction | equation | compartment | EC | gene rule | PMID
Galactosyltransferase LPS O antigen biosynthesis | Undecaprenyl phosphate + UDPgalactose -> UMP + Undecaprenyl-diphosphate-galactose | cytosol | - | - | -
Rhamnosyl transferase LPS O antigen biosynthesis | DTDP-L-rhamnose + Undecaprenyl-diphosphate-galactose -> DTDP + H+ + Undecaprenyl-diphosphate-galactose-rhamnose | cytosol | - | - | -
Mannosyl transferase LPS O antigen biosynthesis | GDP-D-mannose + Undecaprenyl-diphosphate-galactose-rhamnose -> GDP + H+ + Undecaprenyl-diphosphate-galactose-rhamnose-mannose | cytosol | - | - | -
Abequosyl transferase LPS O antigen biosynthesis | Undecaprenyl-diphosphate-galactose-rhamnose-mannose + CDP-abequose -> CDP + H+ + Undecaprenyl diphosphate galactose-rhamnose-mannose-abequose | cytosol | - | - | -